Enterobactin biosynthesis in Pseudomonas corrugata

Class: Siderophore biosynthesis. Proteins placed by automatic annotation (unreviewed entries).

Member. Genes: ALQ77_03977 (A0A3M3EWR2)
  apo-[aryl-carrier protein] + CoA = holo-[aryl-carrier protein] + adenosine 3',5'-bisphosphate + H(+) [RHEA:48404]
  apo-[peptidyl-carrier protein] + CoA = holo-[peptidyl-carrier protein] + adenosine 3',5'-bisphosphate + H(+) [RHEA:46228]
